Pathway: Fatty acid degradation - Solea senegalensis (Senegalese sole)
KEGG pathway ssen00071
Organism: Solea senegalensis (Senegalese sole) (Eukaryotes > Animals > Fishes > other Teleostei)
Projected from a reference pathway through KEGG orthologs, so not all of it need apply to this organism.
Class: Metabolism > Lipid metabolism

## beta-Oxidation (module M00087, complete in this genome)
Step 1: Palmitoyl-CoA => trans-Hexadec-2-enoyl-CoA. Palmitoyl-CoA + FAD <=> trans-Hexadec-2-enoyl-CoA + FADH2 (R01279, EC 1.3.3.6, 1.3.8.7, 1.3.8.8, 1.3.8.9). Catalysed by acyl-CoA oxidase: acox3 (122767149), acox1 (122771262); acyl-CoA dehydrogenase: acadm (122768495); long-chain-acyl-CoA dehydrogenase: acadl (122783223); very long chain acyl-CoA dehydrogenase: acadvl (122766124).
Step 2: trans-Hexadec-2-enoyl-CoA <=> (S)-3-Hydroxyhexadecanoyl-CoA. (S)-3-Hydroxyhexadecanoyl-CoA <=> trans-Hexadec-2-enoyl-CoA + H2O (R04738, EC 4.2.1.17). Catalysed by enoyl-CoA hydratase: echs1 (122781989); enoyl-CoA hydratase / 3-hydroxyacyl-CoA dehydrogenase / 3,2-trans-enoyl-CoA isomerase: ehhadh (122765508); enoyl-CoA hydratase / long-chain 3-hydroxyacyl-CoA dehydrogenase: hadhab (122783282).
Step 3: (S)-3-Hydroxyhexadecanoyl-CoA <=> 3-Oxopalmitoyl-CoA. (S)-3-Hydroxyhexadecanoyl-CoA + NAD+ <=> 3-Oxopalmitoyl-CoA + NADH + H+ (R04737, EC 1.1.1.211, 1.1.1.35). Catalysed by 3-hydroxyacyl-CoA dehydrogenase: hadh (122770863); enoyl-CoA hydratase / 3-hydroxyacyl-CoA dehydrogenase / 3,2-trans-enoyl-CoA isomerase: ehhadh; enoyl-CoA hydratase / long-chain 3-hydroxyacyl-CoA dehydrogenase: hadhab.
Step 4: 3-Oxopalmitoyl-CoA <=> Tetradecanoyl-CoA + Acetyl-CoA. Tetradecanoyl-CoA + Acetyl-CoA <=> CoA + 3-Oxopalmitoyl-CoA (R03991, EC 2.3.1.16). Catalysed by acetyl-CoA acyltransferase 2: acaa2 (122769394); acetyl-CoA acyltransferase: hadhb (122784600); acetyl-CoA acyltransferase 1: acaa1 (122761485).
Step 5: Tetradecanoyl-CoA => trans-Tetradec-2-enoyl-CoA. Tetradecanoyl-CoA + FAD <=> trans-Tetradec-2-enoyl-CoA + FADH2 (R03990, EC 1.3.3.6, 1.3.8.7, 1.3.8.8, 1.3.8.9). Catalysed by acyl-CoA oxidase: acox3, acox1; acyl-CoA dehydrogenase: acadm; long-chain-acyl-CoA dehydrogenase: acadl; very long chain acyl-CoA dehydrogenase: acadvl.
Step 6: trans-Tetradec-2-enoyl-CoA <=> (S)-3-Hydroxytetradecanoyl-CoA. (S)-3-Hydroxytetradecanoyl-CoA <=> trans-Tetradec-2-enoyl-CoA + H2O (R04740, EC 4.2.1.17). Catalysed by enoyl-CoA hydratase: echs1; enoyl-CoA hydratase / 3-hydroxyacyl-CoA dehydrogenase / 3,2-trans-enoyl-CoA isomerase: ehhadh; enoyl-CoA hydratase / long-chain 3-hydroxyacyl-CoA dehydrogenase: hadhab.
Step 7: (S)-3-Hydroxytetradecanoyl-CoA <=> 3-Oxotetradecanoyl-CoA. (S)-3-Hydroxytetradecanoyl-CoA + NAD+ <=> 3-Oxotetradecanoyl-CoA + NADH (R04739, EC 1.1.1.211, 1.1.1.35). Catalysed by 3-hydroxyacyl-CoA dehydrogenase: hadh; enoyl-CoA hydratase / 3-hydroxyacyl-CoA dehydrogenase / 3,2-trans-enoyl-CoA isomerase: ehhadh; enoyl-CoA hydratase / long-chain 3-hydroxyacyl-CoA dehydrogenase: hadhab.
Step 8: 3-Oxotetradecanoyl-CoA <=> Lauroyl-CoA + Acetyl-CoA. Lauroyl-CoA + Acetyl-CoA <=> CoA + 3-Oxotetradecanoyl-CoA (R03858, EC 2.3.1.16). Catalysed by acetyl-CoA acyltransferase 2: acaa2; acetyl-CoA acyltransferase: hadhb; acetyl-CoA acyltransferase 1: acaa1.
Step 9: Lauroyl-CoA => 2-trans-Dodecenoyl-CoA. Lauroyl-CoA + FAD <=> 2-trans-Dodecenoyl-CoA + FADH2 (R03857, EC 1.3.3.6, 1.3.8.7, 1.3.8.8). Catalysed by acyl-CoA oxidase: acox3, acox1; acyl-CoA dehydrogenase: acadm; long-chain-acyl-CoA dehydrogenase: acadl.
Step 10: 2-trans-Dodecenoyl-CoA <=> (S)-3-Hydroxydodecanoyl-CoA. (S)-3-Hydroxydodecanoyl-CoA <=> 2-trans-Dodecenoyl-CoA + H2O (R04170, EC 4.2.1.17). Catalysed by enoyl-CoA hydratase: echs1; enoyl-CoA hydratase / 3-hydroxyacyl-CoA dehydrogenase / 3,2-trans-enoyl-CoA isomerase: ehhadh; enoyl-CoA hydratase / long-chain 3-hydroxyacyl-CoA dehydrogenase: hadhab.
Step 11: (S)-3-Hydroxydodecanoyl-CoA <=> 3-Oxododecanoyl-CoA. (S)-3-Hydroxydodecanoyl-CoA + NAD+ <=> 3-Oxododecanoyl-CoA + NADH + H+ (R04741, EC 1.1.1.211, 1.1.1.35). Catalysed by 3-hydroxyacyl-CoA dehydrogenase: hadh; enoyl-CoA hydratase / 3-hydroxyacyl-CoA dehydrogenase / 3,2-trans-enoyl-CoA isomerase: ehhadh; enoyl-CoA hydratase / long-chain 3-hydroxyacyl-CoA dehydrogenase: hadhab.
Step 12: 3-Oxododecanoyl-CoA <=> Decanoyl-CoA + Acetyl-CoA. Decanoyl-CoA + Acetyl-CoA <=> CoA + 3-Oxododecanoyl-CoA (R04742, EC 2.3.1.16). Catalysed by acetyl-CoA acyltransferase 2: acaa2; acetyl-CoA acyltransferase: hadhb; acetyl-CoA acyltransferase 1: acaa1.
Step 13: Decanoyl-CoA => trans-Dec-2-enoyl-CoA. Decanoyl-CoA + FAD <=> trans-Dec-2-enoyl-CoA + FADH2 (R04754, EC 1.3.3.6, 1.3.8.7, 1.3.8.8). Catalysed by acyl-CoA oxidase: acox3, acox1; acyl-CoA dehydrogenase: acadm; long-chain-acyl-CoA dehydrogenase: acadl.
Step 14: trans-Dec-2-enoyl-CoA <=> (S)-Hydroxydecanoyl-CoA. (S)-Hydroxydecanoyl-CoA <=> trans-Dec-2-enoyl-CoA + H2O (R04744, EC 4.2.1.17). Catalysed by enoyl-CoA hydratase: echs1; enoyl-CoA hydratase / 3-hydroxyacyl-CoA dehydrogenase / 3,2-trans-enoyl-CoA isomerase: ehhadh; enoyl-CoA hydratase / long-chain 3-hydroxyacyl-CoA dehydrogenase: hadhab.
Step 15: (S)-Hydroxydecanoyl-CoA <=> 3-Oxodecanoyl-CoA. (S)-Hydroxydecanoyl-CoA + NAD+ <=> 3-Oxodecanoyl-CoA + NADH + H+ (R04743, EC 1.1.1.211, 1.1.1.35). Catalysed by 3-hydroxyacyl-CoA dehydrogenase: hadh; enoyl-CoA hydratase / 3-hydroxyacyl-CoA dehydrogenase / 3,2-trans-enoyl-CoA isomerase: ehhadh; enoyl-CoA hydratase / long-chain 3-hydroxyacyl-CoA dehydrogenase: hadhab.
Step 16: 3-Oxodecanoyl-CoA <=> Octanoyl-CoA + Acetyl-CoA. Octanoyl-CoA + Acetyl-CoA <=> CoA + 3-Oxodecanoyl-CoA (R03778, EC 2.3.1.16). Catalysed by acetyl-CoA acyltransferase 2: acaa2; acetyl-CoA acyltransferase: hadhb; acetyl-CoA acyltransferase 1: acaa1.
Step 17: Octanoyl-CoA => trans-Oct-2-enoyl-CoA. Octanoyl-CoA + FAD <=> trans-Oct-2-enoyl-CoA + FADH2 (R03777, EC 1.3.3.6, 1.3.8.7, 1.3.8.8). Catalysed by acyl-CoA oxidase: acox3, acox1; acyl-CoA dehydrogenase: acadm; long-chain-acyl-CoA dehydrogenase: acadl.
Step 18: trans-Oct-2-enoyl-CoA <=> (S)-3-Hydroxyoctanoyl-CoA. (S)-3-Hydroxyoctanoyl-CoA <=> trans-Oct-2-enoyl-CoA + H2O (R04746, EC 4.2.1.17). Catalysed by enoyl-CoA hydratase: echs1; enoyl-CoA hydratase / 3-hydroxyacyl-CoA dehydrogenase / 3,2-trans-enoyl-CoA isomerase: ehhadh; enoyl-CoA hydratase / long-chain 3-hydroxyacyl-CoA dehydrogenase: hadhab.
Step 19: (S)-3-Hydroxyoctanoyl-CoA <=> 3-Oxooctanoyl-CoA. (S)-3-Hydroxyoctanoyl-CoA + NAD+ <=> 3-Oxooctanoyl-CoA + NADH + H+ (R04745, EC 1.1.1.211, 1.1.1.35). Catalysed by 3-hydroxyacyl-CoA dehydrogenase: hadh; enoyl-CoA hydratase / 3-hydroxyacyl-CoA dehydrogenase / 3,2-trans-enoyl-CoA isomerase: ehhadh; enoyl-CoA hydratase / long-chain 3-hydroxyacyl-CoA dehydrogenase: hadhab.
Step 20: 3-Oxooctanoyl-CoA <=> Hexanoyl-CoA + Acetyl-CoA. Hexanoyl-CoA + Acetyl-CoA <=> CoA + 3-Oxooctanoyl-CoA (R04747, EC 2.3.1.16). Catalysed by acetyl-CoA acyltransferase 2: acaa2; acetyl-CoA acyltransferase: hadhb; acetyl-CoA acyltransferase 1: acaa1.
Step 21: Hexanoyl-CoA => trans-Hex-2-enoyl-CoA. Hexanoyl-CoA + FAD <=> trans-Hex-2-enoyl-CoA + FADH2 (R04751, EC 1.3.3.6, 1.3.8.1, 1.3.8.5, 1.3.8.7, 1.3.8.8). Catalysed by acyl-CoA oxidase: acox3, acox1; butyryl-CoA dehydrogenase: acads (122758111); acyl-CoA dehydrogenase: acadm; long-chain-acyl-CoA dehydrogenase: acadl; short-chain 2-methylacyl-CoA dehydrogenase: acadsb (122759127).
Step 22: trans-Hex-2-enoyl-CoA <=> (S)-Hydroxyhexanoyl-CoA. (S)-Hydroxyhexanoyl-CoA <=> trans-Hex-2-enoyl-CoA + H2O (R04749, EC 4.2.1.17). Catalysed by enoyl-CoA hydratase: echs1; enoyl-CoA hydratase / 3-hydroxyacyl-CoA dehydrogenase / 3,2-trans-enoyl-CoA isomerase: ehhadh; enoyl-CoA hydratase / long-chain 3-hydroxyacyl-CoA dehydrogenase: hadhab.
Step 23: (S)-Hydroxyhexanoyl-CoA <=> 3-Oxohexanoyl-CoA. (S)-Hydroxyhexanoyl-CoA + NAD+ <=> 3-Oxohexanoyl-CoA + NADH + H+ (R04748, EC 1.1.1.211, 1.1.1.35). Catalysed by 3-hydroxyacyl-CoA dehydrogenase: hadh; enoyl-CoA hydratase / 3-hydroxyacyl-CoA dehydrogenase / 3,2-trans-enoyl-CoA isomerase: ehhadh; enoyl-CoA hydratase / long-chain 3-hydroxyacyl-CoA dehydrogenase: hadhab.
Step 24: 3-Oxohexanoyl-CoA <=> Butanoyl-CoA + Acetyl-CoA. Acetyl-CoA + Butanoyl-CoA <=> CoA + 3-Oxohexanoyl-CoA (R01177, EC 2.3.1.16, 2.3.1.9). Catalysed by acetyl-CoA C-acetyltransferase: acat1 (122780152), acat2 (122784145); acetyl-CoA acyltransferase 2: acaa2; acetyl-CoA acyltransferase: hadhb; acetyl-CoA acyltransferase 1: acaa1.
Step 25: Butanoyl-CoA => Crotonoyl-CoA. Butanoyl-CoA + FAD <=> FADH2 + Crotonoyl-CoA (R01175, EC 1.3.3.6, 1.3.8.1, 1.3.8.7). Catalysed by acyl-CoA oxidase: acox3, acox1; butyryl-CoA dehydrogenase: acads; acyl-CoA dehydrogenase: acadm; short-chain 2-methylacyl-CoA dehydrogenase: acadsb.
Step 26: Crotonoyl-CoA <=> (S)-3-Hydroxybutanoyl-CoA. (S)-3-Hydroxybutanoyl-CoA <=> Crotonoyl-CoA + H2O (R03026, EC 4.2.1.17). Catalysed by enoyl-CoA hydratase: echs1; enoyl-CoA hydratase / 3-hydroxyacyl-CoA dehydrogenase / 3,2-trans-enoyl-CoA isomerase: ehhadh; enoyl-CoA hydratase / long-chain 3-hydroxyacyl-CoA dehydrogenase: hadhab.
Step 27: (S)-3-Hydroxybutanoyl-CoA <=> Acetoacetyl-CoA. (S)-3-Hydroxybutanoyl-CoA + NAD+ <=> Acetoacetyl-CoA + NADH + H+ (R01975, EC 1.1.1.35). Catalysed by 3-hydroxyacyl-CoA dehydrogenase: hadh; enoyl-CoA hydratase / 3-hydroxyacyl-CoA dehydrogenase / 3,2-trans-enoyl-CoA isomerase: ehhadh.
Step 28: Acetoacetyl-CoA <=> Acetyl-CoA. 2 Acetyl-CoA <=> CoA + Acetoacetyl-CoA (R00238, EC 2.3.1.16, 2.3.1.9). Catalysed by acetyl-CoA C-acetyltransferase: acat1, acat2; acetyl-CoA acyltransferase 2: acaa2; acetyl-CoA acyltransferase: hadhb; acetyl-CoA acyltransferase 1: acaa1.

## Further reactions
- Hexadecanoic acid <=> Palmitoyl-CoA. ATP + Hexadecanoic acid + CoA <=> AMP + Palmitoyl-CoA + Diphosphate (R01280, EC 6.2.1.3). Catalysed by long-chain-fatty-acid---CoA ligase: acsl5 (122759388), acsl2 (122769325), acsl1a (122770909), acsl3b (122773472), 122773878, acsl4a (122778497), 122778858, acsl6 (122779766); long-chain-fatty-acid---CoA ligase: 122769514.
- L-Palmitoylcarnitine => Palmitoyl-CoA. Palmitoyl-CoA + L-Carnitine <=> CoA + L-Palmitoylcarnitine (R01923, EC 2.3.1.21). Catalysed by carnitine O-palmitoyltransferase 1, liver isoform: 122759191, cpt1ab (122775627), cpt1b (122776222), cpt1a2b (122785172); carnitine O-palmitoyltransferase 2: cpt2 (122780329).
- Glutaryl-CoA => Crotonoyl-CoA. Glutaryl-CoA + FAD <=> FADH2 + Crotonoyl-CoA + CO2 (R02487, EC 1.3.8.6). Catalysed by glutaryl-CoA dehydrogenase: gcdha (122770503), gcdhb (122785914).
- cis,cis-3,6-Dodecadienoyl-CoA <=> trans,cis-Lauro-2,6-dienoyl-CoA (R04756, EC 5.3.3.8). Catalysed by enoyl-CoA hydratase / 3-hydroxyacyl-CoA dehydrogenase / 3,2-trans-enoyl-CoA isomerase: ehhadh; Delta3-Delta2-enoyl-CoA isomerase: eci1 (122785774); Delta3-Delta2-enoyl-CoA isomerase: eci2 (122776273).
- Primary alcohol <=> Aldehyde. Primary alcohol + NAD+ <=> Aldehyde + NADH + H+ (R00623, EC 1.1.1.1). Catalysed by S-(hydroxymethyl)glutathione dehydrogenase / alcohol dehydrogenase: 122778002, 122778852, 122782550, 122782726, 122782727.
- Aldehyde <=> Fatty acid. Aldehyde + NAD+ + H2O <=> Fatty acid + NADH + H+ (R00631, EC 1.2.1.3). Catalysed by aldehyde dehydrogenase (NAD+): 122773688, 122773689, 122774375, aldh3a2b (122779350), aldh16a1 (122784732); aldehyde dehydrogenase family 9 member A1: aldh9a1b (122774348), aldh9a1a.1 (122780333); aldehyde dehydrogenase family 7 member A1: aldh7a1 (122780635).
- Fatty acid => omega-Hydroxy fatty acid. Fatty acid + Oxygen + [Reduced NADPH---hemoprotein reductase] <=> omega-Hydroxy fatty acid + [Oxidized NADPH---hemoprotein reductase] + H2O (R01348, EC 1.14.14.80). Catalysed by long-chain fatty acid omega-monooxygenase: cyp2u1 (122770861).

## Modules complete in this genome
- beta-Oxidation, acyl-CoA synthesis (M00086)
- beta-Oxidation (M00087)
